# Terpenoid backbone biosynthesis - Hipposideros armiger (great roundleaf bat)
KEGG pathway hai00900
Organism: Hipposideros armiger (great roundleaf bat) (Eukaryotes > Animals > Mammals > Chiroptera)
Projected from a reference pathway through KEGG orthologs, so not all of it need apply to this organism.
Class: Metabolism > Metabolism of terpenoids and polyketides

Terpenoids, also known as isoprenoids, are a large class of natural products consisting of isoprene (C5) units. There are two biosynthetic pathways, the mevalonate pathway and the non-mevalonate pathway or the MEP/DOXP pathway, for the terpenoid building blocks: isopentenyl diphosphate (IPP) and dimethylallyl diphosphate (DMAPP). The action of prenyltransferases then generates higher-order building blocks: geranyl diphosphate (GPP), farsenyl diphosphate (FPP), and geranylgeranyl diphosphate (GGPP), which are the precursors of monoterpenoids (C10), sesquiterpenoids (C15), and diterpenoids (C20), respectively. Condensation of these building blocks gives rise to the precursors of sterols (C30) and carotenoids (C40). The MEP/DOXP pathway is absent in higher animals and fungi, but in green plants the MEP/DOXP and mevalonate pathways co-exist in separate cellular compartments. The MEP/DOXP pathway, operating in the plastids, is responsible for the formation of essential oil monoterpenes and linalyl acetate, some sesquiterpenes, diterpenes, and carotenoids and phytol. The mevalonate pathway, operating in the cytosol, gives rise to triterpenes, sterols, and most sesquiterpenes.

## C5 isoprenoid biosynthesis, mevalonate pathway (module M00095, complete in this genome)
(1) Acetyl-CoA <=> Acetoacetyl-CoA. 2 Acetyl-CoA <=> CoA + Acetoacetyl-CoA (R00238, EC 2.3.1.9). Catalysed by acetyl-CoA C-acetyltransferase: ACAT1 (109371557).
(2) Acetoacetyl-CoA + Acetyl-CoA => (S)-3-Hydroxy-3-methylglutaryl-CoA. (S)-3-Hydroxy-3-methylglutaryl-CoA + CoA <=> Acetyl-CoA + H2O + Acetoacetyl-CoA (R01978, EC 2.3.3.10). Catalysed by hydroxymethylglutaryl-CoA synthase: HMGCS2 (109389862), HMGCS1 (109392860).
(3) (S)-3-Hydroxy-3-methylglutaryl-CoA => (R)-Mevalonate. (R)-Mevalonate + CoA + 2 NADP+ <=> (S)-3-Hydroxy-3-methylglutaryl-CoA + 2 NADPH + 2 H+ (R02082, EC 1.1.1.34). Catalysed by hydroxymethylglutaryl-CoA reductase (NADPH): HMGCR (109381933).
(4) (R)-Mevalonate => (R)-5-Phosphomevalonate. ATP + (R)-Mevalonate <=> ADP + (R)-5-Phosphomevalonate (R02245, EC 2.7.1.36). Catalysed by mevalonate kinase: MVK (109386215).
(5) (R)-5-Phosphomevalonate => (R)-5-Diphosphomevalonate. ATP + (R)-5-Phosphomevalonate <=> ADP + (R)-5-Diphosphomevalonate (R03245, EC 2.7.4.2). Catalysed by phosphomevalonate kinase: PMVK (109393437).
(6) (R)-5-Diphosphomevalonate => Isopentenyl diphosphate. ATP + (R)-5-Diphosphomevalonate <=> ADP + Orthophosphate + Isopentenyl diphosphate + CO2 (R01121, EC 4.1.1.33). Catalysed by diphosphomevalonate decarboxylase: MVD (109389183).
(7) Isopentenyl diphosphate <=> Dimethylallyl diphosphate (R01123, EC 5.3.3.2). Catalysed by isopentenyl-diphosphate Delta-isomerase: IDI1 (109374227), 109387067.

## C10-C20 isoprenoid biosynthesis, non-plant eukaryotes (module M00367, complete in this genome)
(1) Dimethylallyl diphosphate + Isopentenyl diphosphate => Geranyl diphosphate. Dimethylallyl diphosphate + Isopentenyl diphosphate <=> Diphosphate + Geranyl diphosphate (R01658, EC 2.5.1.1). Catalysed by farnesyl diphosphate synthase: FDPS (109393390); geranylgeranyl diphosphate synthase, type III: GGPS1 (109387736).
(2) Geranyl diphosphate + Isopentenyl diphosphate => trans,trans-Farnesyl diphosphate. Geranyl diphosphate + Isopentenyl diphosphate <=> Diphosphate + trans,trans-Farnesyl diphosphate (R02003, EC 2.5.1.10). Catalysed by farnesyl diphosphate synthase: FDPS; geranylgeranyl diphosphate synthase, type III: GGPS1.
(3) trans,trans-Farnesyl diphosphate + Isopentenyl diphosphate => Geranylgeranyl diphosphate. trans,trans-Farnesyl diphosphate + Isopentenyl diphosphate <=> Diphosphate + Geranylgeranyl diphosphate (R02061, EC 2.5.1.29). Catalysed by geranylgeranyl diphosphate synthase, type III: GGPS1.

## Further reactions
* trans,trans-Farnesyl diphosphate => ditrans,polycis-Polyprenyl diphosphate. trans,trans-Farnesyl diphosphate + n Isopentenyl diphosphate <=> ditrans,polycis-Polyprenyl diphosphate + n Diphosphate (R05556, EC 2.5.1.87). Catalysed by ditrans,polycis-polyprenyl diphosphate synthase: DHDDS (109386757); dehydrodolichyl diphosphate syntase complex subunit NUS1: NUS1 (109396468).
* trans,trans-Farnesyl diphosphate => all-trans-Decaprenyl diphosphate. trans,trans-Farnesyl diphosphate + 7 Isopentenyl diphosphate <=> all-trans-Decaprenyl diphosphate + 7 Diphosphate (R09249, EC 2.5.1.91). Catalysed by decaprenyl-diphosphate synthase subunit 1: PDSS1 (109377690); decaprenyl-diphosphate synthase subunit 2: PDSS2 (109391435).
* trans,trans-Farnesyl diphosphate => S-Farnesyl protein. trans,trans-Farnesyl diphosphate + Protein-cysteine <=> S-Farnesyl protein + Diphosphate (R09844, EC 2.5.1.58). Catalysed by protein farnesyltransferase subunit beta: FNTB (109382065); protein farnesyltransferase/geranylgeranyltransferase type-1 subunit alpha: FNTA (109386282).
* S-Farnesyl protein => Protein C-terminal S-farnesyl-L-cysteine. S-Farnesyl protein + H2O <=> Protein C-terminal S-farnesyl-L-cysteine + Peptide (R09845, EC 3.4.24.84). Catalysed by STE24 endopeptidase: ZMPSTE24 (109383344); intramembrane prenyl-peptidase: RCE1 (109384200).
* Protein C-terminal S-farnesyl-L-cysteine => Protein C-terminal S-farnesyl-L-cysteine methyl ester. S-Adenosyl-L-methionine + Protein C-terminal S-farnesyl-L-cysteine <=> S-Adenosyl-L-homocysteine + Protein C-terminal S-farnesyl-L-cysteine methyl ester (R04496, EC 2.1.1.100). Catalysed by protein-S-isoprenylcysteine O-methyltransferase: ICMT (109392161).
* Farnesylcysteine => 2-trans,6-trans-Farnesal. Farnesylcysteine + Oxygen + H2O <=> 2-trans,6-trans-Farnesal + L-Cysteine + Hydrogen peroxide (R09562, EC 1.8.3.5, 1.8.3.6). Catalysed by prenylcysteine oxidase / farnesylcysteine lyase: PCYOX1L (109371730), PCYOX1 (109385413).

## Modules complete in this genome
* C10-C20 isoprenoid biosynthesis, non-plant eukaryotes (M00367)
* C5 isoprenoid biosynthesis, mevalonate pathway (M00095)
